# Azospira oryzae PS

Carbohydrate-active enzymes of this genome, by CAZy family (locus or protein name [GenBank protein]).
Taxonomy ID: 640081
Lineage: cellular organisms; Bacteria; Pseudomonadati; Pseudomonadota; Betaproteobacteria; Rhodocyclales; Rhodocyclaceae; Azospira; Azospira oryzae
Glycoside Hydrolases (GH) in 13 proteins; GlycosylTransferases (GT) in 34 proteins; Carbohydrate Esterases (CE) in 1 proteins; Carbohydrate-Binding Modules (CBM) in 3 proteins

GH3
  Dsui_2465 [AEV26823.1]
GH23
  Dsui_0683 [AEV25092.1]
  Dsui_0996 [AEV25401.1]
  Dsui_1323 [AEV25723.1]
  Dsui_1697 [AEV26083.1]
  Dsui_2606 (possible fragment) [AEV26957.1]
GH23+CBM50+CBM50+CBM50
  Dsui_2797 [AEV27136.1]
GH24
  Dsui_1505 [AEV25896.1]
GH73
  Dsui_1740 [AEV26125.1]
GH102
  Dsui_1061 [AEV25463.1]
GH103
  Dsui_1972 [AEV26344.1]
GH171
  Dsui_0784 [AEV25191.1]
GHnc
  Dsui_2656 [AEV27006.1]
GT2
  Dsui_0059 [AEV24484.1]
  Dsui_0402 [AEV24816.1]
  Dsui_0056 [AEV24481.1]
  Dsui_0066 [AEV24490.1]
GT4
  Dsui_0055 [AEV24480.1]
  Dsui_0057 [AEV24482.1]
  Dsui_0061 [AEV24486.1]
  Dsui_0466 [AEV24880.1]
  Dsui_0468 [AEV24882.1]
  Dsui_1835 [AEV26211.1]
  Dsui_0393 [AEV24807.1]
  Dsui_0461 [AEV24875.1]
GT4+GT2+GT2+GT2
  Dsui_1787 [AEV26172.1]
GT9
  Dsui_0460 [AEV24874.1]
  Dsui_0462 [AEV24876.1]
  Dsui_0465 [AEV24879.1]
  Dsui_0469 [AEV24883.1]
  Dsui_3341 [AEV27671.1]
  Dsui_0403 [AEV24817.1]
GT11
  Dsui_0058 [AEV24483.1]
GT19
  Dsui_2681 [AEV27031.1]
GT28
  Dsui_0237 [AEV24657.1]
GT30
  Dsui_0404 [AEV24818.1]
GT41
  Dsui_1242 [AEV25642.1]
  Dsui_1760 [AEV26145.1]
GT51
  Dsui_0442 [AEV24856.1]
  Dsui_2787 [AEV27133.1]
  Dsui_1186 [AEV25588.1]
  Dsui_2770 [AEV27117.1]
GT104
  Dsui_2468 [AEV26826.1]
GT119
  Dsui_0892 [AEV25298.1]
  Dsui_0238 [AEV24658.1]
GTnc
  Dsui_0080 [AEV24504.1]
CE11
  Dsui_0231 [AEV24651.1]
CBM50
  Dsui_0818 [AEV25225.1]
  Dsui_1970 [AEV26342.1]